# Amino acid metabolism > pyruvate group amino acid biosynthesis

Organism: Zea mays
Source: MapMan bin assignment (MapMan store resource 537)

Amino acid metabolism > pyruvate group amino acid biosynthesis > alanine (5):
LOC100193705, LOC100279149, LOC100280822, LOC100282849, LOC100384793

Amino acid metabolism > pyruvate group amino acid biosynthesis > pyruvate-derived amino acids (26):
LOC100281571, LOC100273820, LOC100193695, LOC100381801, LOC100283367, Zm00001d043628, LOC100191754, LOC100193712, LOC100285396, LOC100284902, LOC100277653, LOC100283376, LOC100280499, LOC100274341, LOC100283917, Zm00001d045803, LOC100384514, LOC100284799, LOC100286245, LOC100281255, LOC100280189, LOC100192912, LOC100273676, LOC103652503, LOC100279727,
LOC100284589

Identifier: 4.3
Parent bin: Amino acid metabolism
Child terms with annotated genes: Amino acid metabolism > pyruvate group amino acid biosynthesis > alanine (5); Amino acid metabolism > pyruvate group amino acid biosynthesis > pyruvate-derived amino acids (26)
